Formation of the canonical BAF (cBAF) complex

Organism: Bos taurus
Source: Reactome R-BTA-9933937

Inferred computationally, by protein orthology, from the curated human pathway; names of forms and residue numbers follow that pathway's proteins.

Parent pathway: SWI/SNF chromatin remodelers

PMID: 8895581, 20951942, 8804307, 32001526, 30343899, 32958894, 33143733, 16153702, 33053319, 32303701, 19279218, 37031881, 27941795, 27941796

Steps in order:

Step 1. SMARCD1 binds SMARCC1 homodimer
2 SMARCC1 + SMARCD1 -> SMARCC1 dimer:SMARCD1
Compartment: nucleoplasm
Where:
  SMARCC1 dimer:SMARCD1 = complex of 2 SMARCC1, SMARCD1
PMID: 30343899, 19279220
Next: step 2

Step 2. SMARCE1 and SMARCB1 bind SMARCC1 dimer:SMARCD1
SMARCB1 + SMARCC1 dimer:SMARCD1 + SMARCE1 -> SMARCC1 dimer:SMARCD1:SMARCE1:SMARCB1
Compartment: nucleoplasm
Where:
  SMARCC1 dimer:SMARCD1:SMARCE1:SMARCB1 = complex of SMARCB1, SMARCC1 dimer:SMARCD1, SMARCE1
PMID: 30343899, 27941797, 33053319, 28945250, 32001526
Next: step 3

Step 3. ARID1 binds SMARCC1 dimer:SMARCD1:SMARCE1:SMARCB1
SMARCC1 dimer:SMARCD1:SMARCE1:SMARCB1 + ARID1A,B -> SMARCC1 dimer:SMARCD1:SMARCE1:SMARCB1:ARID1
Compartment: nucleoplasm
Where:
  ARID1A,B = any of ARID1A, ARID1B
  SMARCC1 dimer:SMARCD1:SMARCE1:SMARCB1:ARID1 = complex of SMARCC1 dimer:SMARCD1:SMARCE1:SMARCB1, ARID1A,B
PMID: 30123105, 30343899, 33748136, 23785148, 32958894, 33053319, 26716708, 24090879, 32001526, 37031881, 22952240
Next: step 4

Step 4. DPF1,2,3 binds SMARCC1 dimer:SMARCD1:SMARCE1:SMARCB1:ARID1
DPF1,2,3 + SMARCC1 dimer:SMARCD1:SMARCE1:SMARCB1:ARID1 -> SMARCC1 dimer:SMARCD1:SMARCE1:SMARCB1:ARID1:DPF1,2,3
Compartment: nucleoplasm
Where:
  DPF1,2,3 = any of DPF1, DPF2, DPF3
  SMARCC1 dimer:SMARCD1:SMARCE1:SMARCB1:ARID1:DPF1,2,3 = complex of DPF1,2,3, SMARCC1 dimer:SMARCD1:SMARCE1:SMARCB1, ARID1A,B
PMID: 30343899, 33053319, 39511190, 32001526, 28533407, 17640523, 18765789
Next: step 5

Step 5. SS18-containing ATPase complex binds SMARCC1 dimer:SMARCD1:SMARCE1:SMARCB1:ARID1:DPF1,2,3
SS18 ATPase complex + SMARCC1 dimer:SMARCD1:SMARCE1:SMARCB1:ARID1:DPF1,2,3 -> cBAF
Compartment: nucleoplasm
Where:
  SS18 ATPase complex = complex of SS18,SS18L1, ACTL6A, ACTG1, SMARCA2,SMARCA4, BCL7A,B,C
  SS18,SS18L1 = any of SS18, SS18L1
  SMARCA2,SMARCA4 = any of SMARCA2, SMARCA4
  BCL7A,B,C = any of BCL7A, BCL7B, BCL7C
  cBAF = complex of SS18 ATPase complex, DPF1,2,3, SMARCC1 dimer:SMARCD1:SMARCE1:SMARCB1, ARID1A,B
PMID: 30343899, 23644491, 33053319, 38081975, 32001526

Genes (18): ACTG1, ACTL6A, ARID1A, ARID1B, BCL7A, BCL7B, BCL7C, DPF1, DPF2, DPF3, SMARCA2, SMARCA4, SMARCB1, SMARCC1, SMARCD1, SMARCE1, SS18, SS18L1